5-methoxycarbonylmethyl-2-thiouridine-tRNA biosynthesis in Kryptolebias marmoratus

Class: tRNA modification. Proteins placed by automatic annotation (unreviewed entries).

Member: molybdopterin-synthase adenylyltransferase (EC 2.7.7.80); molybdopterin synthase sulfurtransferase (EC 2.8.1.11). Genes: MOCS3 (A0A3Q3B078)
  [molybdopterin-synthase sulfur-carrier protein]-C-terminal Gly-Gly + ATP + H(+) = [molybdopterin-synthase sulfur-carrier protein]-C-terminal Gly-Gly-AMP + diphosphate [RHEA:43616]
  [molybdopterin-synthase sulfur-carrier protein]-C-terminal Gly-Gly-AMP + S-sulfanyl-L-cysteinyl-[cysteine desulfurase] + AH2 = [molybdopterin-synthase sulfur-carrier protein]-C-terminal-Gly-aminoethanethioate + L-cysteinyl-[cysteine desulfurase] + A + AMP + 2 H(+) [RHEA:48612]
Member: tRNA carboxymethyluridine synthase (EC 2.3.1.311). Genes: ENSKMAG00000019511.1 (A0A3Q3BAZ9)
  uridine(34) in tRNA + acetyl-CoA + S-adenosyl-L-methionine + H2O = 5-(carboxymethyl)uridine(34) in tRNA + 5'-deoxyadenosine + L-methionine + CoA + 2 H(+) [RHEA:61020]
Other members. Genes: ENSKMAG00000000497.1 (A0A3Q2ZAJ5), ENSKMAG00000003085.1 (A0A3Q2ZMF9), ENSKMAG00000010460.1 (A0A3Q3AD14), CTU1 (A0A3Q3ADI3), URM1 (A0A3Q3AGI8), CTU2 (A0A3Q3AT82), ENSKMAG00000011224.1 (A0A3Q3AU09), ENSKMAG00000002613.1 (A0A3Q3ENX0)
